Organism: Auxenochlorella protothecoides. Proteins placed by automatic annotation (unreviewed entries).

Member: serine C-palmitoyltransferase (EC 2.3.1.50). Genes: F751_0390 (A0A087SSR2), F751_0391 (A0A087SSR3)
  L-serine + hexadecanoyl-CoA + H(+) = 3-oxosphinganine + CO2 + CoA [RHEA:14761]
Other members. Genes: F751_0476 (A0A087SAC6), F751_2068 (A0A087SMM8)

Pathway: sphingolipid metabolism (lipid metabolism) in Auxenochlorella protothecoides.
